AMP biosynthesis via de novo pathway in Mesotoga prima MesG1.Ag.4.2

Class: Purine metabolism. Proteins placed by automatic annotation (unreviewed entries).

Sub-pathway: AMP from IMP
Step 1 of 2: adenylosuccinate synthase (EC 6.3.4.4). Genes: purA (Theba_2121, I2F752)
  IMP + L-aspartate + GTP = N(6)-(1,2-dicarboxyethyl)-AMP + GDP + phosphate + 2 H(+) [RHEA:15753]
Step 2 of 2: adenylosuccinate lyase (EC 4.3.2.2). Genes: Theba_2120 (I2F751)
  (2S)-2-[5-amino-1-(5-phospho-beta-D-ribosyl)imidazole-4-carboxamido]succinate = 5-amino-1-(5-phospho-beta-D-ribosyl)imidazole-4-carboxamide + fumarate [RHEA:23920]
  N(6)-(1,2-dicarboxyethyl)-AMP = fumarate + AMP [RHEA:16853]
